Organism: Vreelandella nigrificans. Proteins placed by automatic annotation (unreviewed entries).

Member: glycerol-3-phosphate dehydrogenase [NAD(P)(+)] (EC 1.1.1.94); glycerol-3-phosphate dehydrogenase (NAD(+)) (EC 1.1.1.8). Genes: gpsA (CPA45_00200, A0A2A4HR08)
  sn-glycerol 3-phosphate + NAD(+) = dihydroxyacetone phosphate + NADH + H(+) [RHEA:11092]
  sn-glycerol 3-phosphate + NADP(+) = dihydroxyacetone phosphate + NADPH + H(+) [RHEA:11096]

Pathway: glycerophospholipid metabolism (membrane lipid metabolism) in Vreelandella nigrificans.
